L-threonine biosynthesis in Mycolicibacterium brumae

Class: Amino-acid biosynthesis. Proteins placed by automatic annotation (unreviewed entries).

Sub-pathway: L-threonine from L-aspartate
Step 1 of 5: aspartate kinase (EC 2.7.2.4). Genes: CQY22_011840 (A0A2G5P910)
  L-aspartate + ATP = 4-phospho-L-aspartate + ADP [RHEA:23776]
Step 2 of 5: aspartate-semialdehyde dehydrogenase (EC 1.2.1.11). Genes: asd (CQY22_011835, A0A2G5PA87)
  L-aspartate 4-semialdehyde + phosphate + NADP(+) = 4-phospho-L-aspartate + NADPH + H(+) [RHEA:24284]
Step 3 of 5: homoserine dehydrogenase (EC 1.1.1.3). Genes: CQY22_009455 (A0A2G5PAH0)
  L-homoserine + NAD(+) = L-aspartate 4-semialdehyde + NADH + H(+) [RHEA:15757]
  L-homoserine + NADP(+) = L-aspartate 4-semialdehyde + NADPH + H(+) [RHEA:15761]
Step 4 of 5: homoserine kinase (EC 2.7.1.39). Genes: thrB (CQY22_009445, A0A2G5PAG4)
  L-homoserine + ATP = O-phospho-L-homoserine + ADP + H(+) [RHEA:13985]
Step 5 of 5: threonine synthase (EC 4.2.3.1). Genes: CQY22_009450 (A0A2G5PBD7)
  O-phospho-L-homoserine + H2O = L-threonine + phosphate [RHEA:10840]
